# LPERR03G33280 targets (part 2 of 2)

Organism: Leersia perrieri
Source: PlantRegMap
Method: promoter scan with the factor's binding motif, no further support

Genes with the motif in their promoter, continued:
LPERR05G07570, LPERR05G07680, LPERR05G07900, LPERR05G07990, LPERR05G08150, LPERR05G08290, LPERR05G08320, LPERR05G08430, LPERR05G08490, LPERR05G08790, LPERR05G08800, LPERR05G08810, LPERR05G09330, LPERR05G09420, LPERR05G09470, LPERR05G09480, LPERR05G09530, LPERR05G09540, LPERR05G09590, LPERR05G09660, LPERR05G09880, LPERR05G09930, LPERR05G10020, LPERR05G10090, LPERR05G10130,
LPERR05G10210, LPERR05G10220, LPERR05G10250, LPERR05G10270, LPERR05G10430, LPERR05G10440, LPERR05G10730, LPERR05G10760, LPERR05G10880, LPERR05G10920, LPERR05G10970, LPERR05G11240, LPERR05G11480, LPERR05G11730, LPERR05G11940, LPERR05G11960, LPERR05G12170, LPERR05G12460, LPERR05G12480, LPERR05G12690, LPERR05G12730, LPERR05G12880, LPERR05G12910, LPERR05G13050, LPERR05G13150,
LPERR05G13320, LPERR05G13340, LPERR05G13640, LPERR05G14140, LPERR05G14260, LPERR05G14440, LPERR05G14460, LPERR05G14490, LPERR05G14740, LPERR05G15110, LPERR05G15250, LPERR05G15370, LPERR05G15380, LPERR05G16140, LPERR05G16540, LPERR05G16890, LPERR05G17060, LPERR05G17110, LPERR05G17240, LPERR05G17420, LPERR05G17610, LPERR05G17740, LPERR05G17860, LPERR05G17960, LPERR05G18350,
LPERR05G18680, LPERR05G18710, LPERR05G18770, LPERR05G18830, LPERR05G18850, LPERR05G19260, LPERR05G19400, LPERR05G19570, LPERR05G19850, LPERR05G19860, LPERR05G20040, LPERR05G20290, LPERR05G20330, LPERR05G20550, LPERR05G20710, LPERR05G20940, LPERR05G20960, LPERR05G21190, LPERR05G21260, LPERR05G21440, LPERR05G21660, LPERR05G21710, LPERR05G21800, LPERR05G21830, LPERR05G21880,
LPERR05G21930, LPERR05G21940, LPERR05G21950, LPERR05G22050, LPERR05G22230, LPERR05G22450, LPERR05G22580, LPERR05G23100, LPERR05G23160, LPERR05G23400, LPERR05G23540, LPERR05G23570, LPERR05G23610, LPERR05G23630, LPERR05G23640, LPERR05G23650, LPERR05G23860, LPERR05G23930, LPERR06G00350, LPERR06G00570, LPERR06G00670, LPERR06G00850, LPERR06G00930, LPERR06G00990, LPERR06G01030,
LPERR06G01090, LPERR06G01290, LPERR06G01350, LPERR06G01390, LPERR06G01530, LPERR06G01840, LPERR06G02020, LPERR06G02150, LPERR06G02610, LPERR06G02690, LPERR06G02720, LPERR06G03160, LPERR06G03180, LPERR06G03310, LPERR06G03340, LPERR06G03350, LPERR06G03360, LPERR06G03370, LPERR06G03600, LPERR06G04000, LPERR06G04350, LPERR06G04390, LPERR06G04430, LPERR06G04510, LPERR06G04600,
LPERR06G05010, LPERR06G05080, LPERR06G05090, LPERR06G05250, LPERR06G05320, LPERR06G05400, LPERR06G05420, LPERR06G05600, LPERR06G05720, LPERR06G05860, LPERR06G05870, LPERR06G06250, LPERR06G06800, LPERR06G07040, LPERR06G07060, LPERR06G07230, LPERR06G07500, LPERR06G07620, LPERR06G07660, LPERR06G08030, LPERR06G08120, LPERR06G08160, LPERR06G08190, LPERR06G08350, LPERR06G08590,
LPERR06G08760, LPERR06G08860, LPERR06G08880, LPERR06G08950, LPERR06G09010, LPERR06G09170, LPERR06G09250, LPERR06G09330, LPERR06G09370, LPERR06G09500, LPERR06G09870, LPERR06G10390, LPERR06G10480, LPERR06G10580, LPERR06G10810, LPERR06G10910, LPERR06G10960, LPERR06G11160, LPERR06G11280, LPERR06G11340, LPERR06G11480, LPERR06G11490, LPERR06G11600, LPERR06G12020, LPERR06G12120,
LPERR06G12160, LPERR06G12190, LPERR06G12250, LPERR06G12310, LPERR06G12340, LPERR06G12390, LPERR06G12800, LPERR06G12830, LPERR06G12920, LPERR06G13330, LPERR06G13380, LPERR06G13550, LPERR06G13710, LPERR06G13890, LPERR06G14390, LPERR06G14530, LPERR06G14660, LPERR06G14680, LPERR06G14770, LPERR06G14840, LPERR06G14850, LPERR06G14920, LPERR06G14930, LPERR06G15100, LPERR06G15150,
LPERR06G15380, LPERR06G15420, LPERR06G15820, LPERR06G16060, LPERR06G16270, LPERR06G16330, LPERR06G16350, LPERR06G16700, LPERR06G16990, LPERR06G17040, LPERR06G17130, LPERR06G17430, LPERR06G17500, LPERR06G17560, LPERR06G17680, LPERR06G17780, LPERR06G17930, LPERR06G17950, LPERR06G18030, LPERR06G18060, LPERR06G18390, LPERR06G18400, LPERR06G18410, LPERR06G18490, LPERR06G18640,
LPERR06G18710, LPERR06G18760, LPERR06G18860, LPERR06G19000, LPERR06G19020, LPERR06G19060, LPERR06G19090, LPERR06G19150, LPERR06G19290, LPERR06G19390, LPERR06G19480, LPERR06G19560, LPERR06G19590, LPERR06G19750, LPERR06G19790, LPERR06G19810, LPERR06G19840, LPERR06G19870, LPERR06G20300, LPERR06G20360, LPERR06G20460, LPERR06G20510, LPERR06G20800, LPERR06G21000, LPERR06G21010,
LPERR06G21160, LPERR06G21180, LPERR06G21240, LPERR06G21490, LPERR06G21750, LPERR06G21790, LPERR06G21820, LPERR06G21830, LPERR06G21860, LPERR06G21990, LPERR06G22040, LPERR06G22080, LPERR06G22490, LPERR06G22570, LPERR06G22620, LPERR06G22690, LPERR06G22800, LPERR06G22850, LPERR06G23000, LPERR06G23030, LPERR06G23650, LPERR06G23730, LPERR06G23780, LPERR07G00020, LPERR07G00040,
LPERR07G00130, LPERR07G00260, LPERR07G00380, LPERR07G00390, LPERR07G00530, LPERR07G00660, LPERR07G00820, LPERR07G00830, LPERR07G01050, LPERR07G01360, LPERR07G01480, LPERR07G01540, LPERR07G01890, LPERR07G01920, LPERR07G02120, LPERR07G02300, LPERR07G02480, LPERR07G02510, LPERR07G02720, LPERR07G03060, LPERR07G03070, LPERR07G03450, LPERR07G03530, LPERR07G03630, LPERR07G03660,
LPERR07G03740, LPERR07G03790, LPERR07G03840, LPERR07G03870, LPERR07G03960, LPERR07G04150, LPERR07G04270, LPERR07G04550, LPERR07G04580, LPERR07G04640, LPERR07G04880, LPERR07G04920, LPERR07G04980, LPERR07G05010, LPERR07G05050, LPERR07G05060, LPERR07G05110, LPERR07G05290, LPERR07G05830, LPERR07G05930, LPERR07G06200, LPERR07G06300, LPERR07G06600, LPERR07G06750, LPERR07G07210,
LPERR07G07340, LPERR07G07480, LPERR07G07580, LPERR07G07630, LPERR07G07830, LPERR07G08040, LPERR07G08290, LPERR07G08320, LPERR07G08470, LPERR07G08560, LPERR07G08590, LPERR07G08930, LPERR07G09270, LPERR07G09320, LPERR07G09460, LPERR07G09770, LPERR07G10190, LPERR07G10340, LPERR07G10390, LPERR07G10440, LPERR07G10630, LPERR07G11040, LPERR07G11180, LPERR07G11660, LPERR07G11710,
LPERR07G11870, LPERR07G11900, LPERR07G11990, LPERR07G12000, LPERR07G12180, LPERR07G12290, LPERR07G12400, LPERR07G12590, LPERR07G12660, LPERR07G12910, LPERR07G13030, LPERR07G13210, LPERR07G13380, LPERR07G13490, LPERR07G13530, LPERR07G13790, LPERR07G13850, LPERR07G14060, LPERR07G14110, LPERR07G14300, LPERR07G14310, LPERR07G14320, LPERR07G14410, LPERR07G14500, LPERR07G14530,
LPERR07G15030, LPERR07G15110, LPERR07G15300, LPERR07G15450, LPERR07G15710, LPERR07G16350, LPERR07G16440, LPERR07G16490, LPERR07G16650, LPERR07G16820, LPERR07G17150, LPERR07G17440, LPERR07G17510, LPERR07G17580, LPERR07G18220, LPERR07G18420, LPERR07G18560, LPERR07G18590, LPERR07G18610, LPERR07G18660, LPERR07G18830, LPERR07G19160, LPERR07G19190, LPERR07G19260, LPERR07G19410,
LPERR07G19420, LPERR07G19710, LPERR07G19810, LPERR07G19970, LPERR07G20270, LPERR07G20290, LPERR07G20390, LPERR07G20540, LPERR07G20640, LPERR07G20690, LPERR07G20910, LPERR07G20940, LPERR07G20990, LPERR07G21260, LPERR07G21690, LPERR07G21830, LPERR07G21900, LPERR07G21960, LPERR07G22030, LPERR07G22240, LPERR07G22510, LPERR07G22690, LPERR07G22910, LPERR07G22950, LPERR07G22970,
LPERR07G22990, LPERR07G23270, LPERR07G23400, LPERR07G23460, LPERR07G23900, LPERR07G23940, LPERR07G24200, LPERR07G24240, LPERR07G24260, LPERR08G00010, LPERR08G00100, LPERR08G00340, LPERR08G00410, LPERR08G00560, LPERR08G00670, LPERR08G00840, LPERR08G00980, LPERR08G00990, LPERR08G01140, LPERR08G01260, LPERR08G01330, LPERR08G01390, LPERR08G01540, LPERR08G01640, LPERR08G01820,
LPERR08G02130, LPERR08G02170, LPERR08G02190, LPERR08G02200, LPERR08G02210, LPERR08G02420, LPERR08G02470, LPERR08G02510, LPERR08G02600, LPERR08G02750, LPERR08G02870, LPERR08G02980, LPERR08G03030, LPERR08G03170, LPERR08G03180, LPERR08G03240, LPERR08G03280, LPERR08G03310, LPERR08G03340, LPERR08G03420, LPERR08G03490, LPERR08G03570, LPERR08G03590, LPERR08G03690, LPERR08G03780,
LPERR08G03850, LPERR08G04000, LPERR08G04070, LPERR08G04190, LPERR08G04390, LPERR08G04610, LPERR08G04640, LPERR08G04650, LPERR08G04680, LPERR08G04720, LPERR08G04780, LPERR08G04810, LPERR08G04820, LPERR08G05020, LPERR08G05040, LPERR08G05100, LPERR08G05130, LPERR08G05250, LPERR08G05370, LPERR08G05380, LPERR08G05610, LPERR08G05630, LPERR08G05740, LPERR08G05750, LPERR08G05770,
LPERR08G05830, LPERR08G05840, LPERR08G06060, LPERR08G06480, LPERR08G06490, LPERR08G06540, LPERR08G06690, LPERR08G06810, LPERR08G06820, LPERR08G06880, LPERR08G06920, LPERR08G07050, LPERR08G07090, LPERR08G07380, LPERR08G07690, LPERR08G07720, LPERR08G07880, LPERR08G07910, LPERR08G08160, LPERR08G08200, LPERR08G08350, LPERR08G08370, LPERR08G08480, LPERR08G08690, LPERR08G08720,
LPERR08G08840, LPERR08G08880, LPERR08G08980, LPERR08G09050, LPERR08G09070, LPERR08G09190, LPERR08G09470, LPERR08G09620, LPERR08G09630, LPERR08G09660, LPERR08G09750, LPERR08G09970, LPERR08G10100, LPERR08G10140, LPERR08G10290, LPERR08G10710, LPERR08G10720, LPERR08G10990, LPERR08G11070, LPERR08G11120, LPERR08G11150, LPERR08G11220, LPERR08G11520, LPERR08G11740, LPERR08G11860,
LPERR08G11960, LPERR08G12000, LPERR08G12180, LPERR08G12230, LPERR08G12270, LPERR08G12470, LPERR08G12620, LPERR08G12630, LPERR08G12880, LPERR08G12900, LPERR08G12930, LPERR08G12950, LPERR08G13120, LPERR08G13490, LPERR08G13970, LPERR08G14140, LPERR08G14250, LPERR08G14360, LPERR08G14810, LPERR08G14830, LPERR08G15270, LPERR08G15390, LPERR08G15400, LPERR08G15470, LPERR08G15540,
LPERR08G15630, LPERR08G15710, LPERR08G15890, LPERR08G16080, LPERR08G16320, LPERR08G16410, LPERR08G16520, LPERR08G16670, LPERR08G16920, LPERR08G17250, LPERR08G17630, LPERR08G17640, LPERR08G17680, LPERR08G17690, LPERR08G18080, LPERR08G18300, LPERR08G18740, LPERR08G18770, LPERR08G18860, LPERR08G19010, LPERR08G19080, LPERR08G19130, LPERR08G19190, LPERR08G19200, LPERR08G19320,
LPERR08G19700, LPERR08G19850, LPERR08G19890, LPERR08G19900, LPERR08G19920, LPERR08G19980, LPERR08G20010, LPERR08G20060, LPERR08G20240, LPERR08G20250, LPERR08G20360, LPERR08G20450, LPERR08G20550, LPERR08G20750, LPERR09G00420, LPERR09G00490, LPERR09G00500, LPERR09G00720, LPERR09G00730, LPERR09G00900, LPERR09G01050, LPERR09G01130, LPERR09G01180, LPERR09G01350, LPERR09G01400,
LPERR09G01590, LPERR09G01760, LPERR09G01850, LPERR09G01920, LPERR09G02300, LPERR09G02420, LPERR09G02610, LPERR09G02740, LPERR09G02810, LPERR09G02870, LPERR09G02890, LPERR09G03190, LPERR09G03200, LPERR09G03230, LPERR09G03470, LPERR09G03500, LPERR09G03620, LPERR09G03780, LPERR09G03950, LPERR09G04010, LPERR09G04630, LPERR09G04840, LPERR09G04920, LPERR09G05090, LPERR09G05130,
LPERR09G05490, LPERR09G05550, LPERR09G05580, LPERR09G05660, LPERR09G05910, LPERR09G06120, LPERR09G06230, LPERR09G06330, LPERR09G06460, LPERR09G06520, LPERR09G06550, LPERR09G06570, LPERR09G06850, LPERR09G06930, LPERR09G07300, LPERR09G07520, LPERR09G07570, LPERR09G07690, LPERR09G08170, LPERR09G08200, LPERR09G08420, LPERR09G08640, LPERR09G08770, LPERR09G08980, LPERR09G09290,
LPERR09G09790, LPERR09G10000, LPERR09G10120, LPERR09G10260, LPERR09G10630, LPERR09G10680, LPERR09G10790, LPERR09G10840, LPERR09G11040, LPERR09G11070, LPERR09G11300, LPERR09G11320, LPERR09G11830, LPERR09G11930, LPERR09G12020, LPERR09G12100, LPERR09G12110, LPERR09G12180, LPERR09G12240, LPERR09G12250, LPERR09G12380, LPERR09G12720, LPERR09G12850, LPERR09G12910, LPERR09G12930,
LPERR09G13020, LPERR09G13380, LPERR09G13540, LPERR09G13770, LPERR09G13980, LPERR09G14390, LPERR09G14880, LPERR09G14930, LPERR09G15140, LPERR09G15290, LPERR09G15570, LPERR09G15690, LPERR09G15730, LPERR09G15910, LPERR09G15960, LPERR09G15980, LPERR09G16260, LPERR10G00020, LPERR10G00210, LPERR10G00510, LPERR10G00580, LPERR10G00980, LPERR10G01020, LPERR10G01050, LPERR10G01110,
LPERR10G01130, LPERR10G01180, LPERR10G01270, LPERR10G01280, LPERR10G01320, LPERR10G01680, LPERR10G01770, LPERR10G02190, LPERR10G02420, LPERR10G02630, LPERR10G02690, LPERR10G03190, LPERR10G03380, LPERR10G03420, LPERR10G03460, LPERR10G03620, LPERR10G03920, LPERR10G04050, LPERR10G04260, LPERR10G04340, LPERR10G04480, LPERR10G04640, LPERR10G04680, LPERR10G04800, LPERR10G04880,
LPERR10G05020, LPERR10G05070, LPERR10G05110, LPERR10G05510, LPERR10G05760, LPERR10G05860, LPERR10G06010, LPERR10G06020, LPERR10G06080, LPERR10G06140, LPERR10G06270, LPERR10G06530, LPERR10G06690, LPERR10G06990, LPERR10G07010, LPERR10G07020, LPERR10G07090, LPERR10G07290, LPERR10G07310, LPERR10G07370, LPERR10G07390, LPERR10G07430, LPERR10G07440, LPERR10G07740, LPERR10G07910,
LPERR10G08000, LPERR10G08020, LPERR10G08130, LPERR10G08200, LPERR10G08320, LPERR10G08340, LPERR10G08550, LPERR10G08940, LPERR10G09080, LPERR10G09320, LPERR10G09440, LPERR10G09470, LPERR10G09480, LPERR10G09530, LPERR10G09700, LPERR10G09850, LPERR10G09880, LPERR10G09940, LPERR10G10250, LPERR10G10320, LPERR10G10330, LPERR10G10370, LPERR10G10740, LPERR10G10900, LPERR10G10940,
LPERR10G11110, LPERR10G11250, LPERR10G11570, LPERR10G11910, LPERR10G11920, LPERR10G11980, LPERR10G11990, LPERR10G12350, LPERR10G12910, LPERR10G13030, LPERR10G13250, LPERR10G13290, LPERR10G13440, LPERR10G13450, LPERR10G13560, LPERR10G13630, LPERR10G13640, LPERR10G13820, LPERR10G14230, LPERR10G14250, LPERR10G14380, LPERR10G14440, LPERR10G14490, LPERR10G14560, LPERR10G14700,
LPERR10G14710, LPERR10G14850, LPERR10G14920, LPERR10G15000, LPERR10G15040, LPERR10G15340, LPERR10G15400, LPERR10G15490, LPERR10G15650, LPERR11G00120, LPERR11G00140, LPERR11G00220, LPERR11G00340, LPERR11G00600, LPERR11G00880, LPERR11G00980, LPERR11G00990, LPERR11G01160, LPERR11G01210, LPERR11G01270, LPERR11G01670, LPERR11G01820, LPERR11G01850, LPERR11G01990, LPERR11G02140,
LPERR11G02440, LPERR11G02460, LPERR11G02980, LPERR11G02990, LPERR11G03090, LPERR11G03100, LPERR11G03300, LPERR11G03360, LPERR11G03380, LPERR11G03670, LPERR11G03740, LPERR11G04220, LPERR11G04590, LPERR11G04840, LPERR11G04900, LPERR11G05040, LPERR11G05200, LPERR11G05270, LPERR11G05600, LPERR11G05860, LPERR11G05890, LPERR11G05970, LPERR11G06020, LPERR11G06150, LPERR11G06350,
LPERR11G06470, LPERR11G06590, LPERR11G06620, LPERR11G06640, LPERR11G06720, LPERR11G06830, LPERR11G06850, LPERR11G06990, LPERR11G07130, LPERR11G07260, LPERR11G07380, LPERR11G07710, LPERR11G07880, LPERR11G07900, LPERR11G07950, LPERR11G08020, LPERR11G08070, LPERR11G08350, LPERR11G08780, LPERR11G08930, LPERR11G09490, LPERR11G09520, LPERR11G09660, LPERR11G09790, LPERR11G09820,
LPERR11G09830, LPERR11G10050, LPERR11G10200, LPERR11G10710, LPERR11G10790, LPERR11G11320, LPERR11G11380, LPERR11G11390, LPERR11G11620, LPERR11G11640, LPERR11G11770, LPERR11G11880, LPERR11G11940, LPERR11G12040, LPERR11G12410, LPERR11G12670, LPERR11G12710, LPERR11G12790, LPERR11G12860, LPERR11G12870, LPERR11G12930, LPERR11G12950, LPERR11G12990, LPERR11G13260, LPERR11G13350,
LPERR11G13490, LPERR11G13610, LPERR11G13840, LPERR11G14120, LPERR11G14350, LPERR11G14470, LPERR11G14710, LPERR11G14950, LPERR11G15000, LPERR11G15060, LPERR11G15150, LPERR11G15160, LPERR11G15220, LPERR11G15260, LPERR11G15370, LPERR11G15570, LPERR11G16000, LPERR11G16080, LPERR11G16330, LPERR11G16400, LPERR11G16410, LPERR11G16420, LPERR11G16500, LPERR11G16870, LPERR11G16920,
LPERR11G17050, LPERR11G17310, LPERR11G17320, LPERR11G17330, LPERR11G17340, LPERR11G17470, LPERR11G17610, LPERR11G17670, LPERR11G17680, LPERR11G18210, LPERR11G18320, LPERR11G18330, LPERR11G19020, LPERR11G19200, LPERR11G19360, LPERR11G19470, LPERR11G20000, LPERR11G20020, LPERR11G20200, LPERR11G20320, LPERR11G20380, LPERR11G20390, LPERR11G20440, LPERR12G00060, LPERR12G00170,
LPERR12G00210, LPERR12G00240, LPERR12G00320, LPERR12G00330, LPERR12G00510, LPERR12G00610, LPERR12G00870, LPERR12G00940, LPERR12G01120, LPERR12G01170, LPERR12G01180, LPERR12G01630, LPERR12G01790, LPERR12G01800, LPERR12G01810, LPERR12G01820, LPERR12G01880, LPERR12G01950, LPERR12G02110, LPERR12G02490, LPERR12G02670, LPERR12G02690, LPERR12G02710, LPERR12G02920, LPERR12G03310,
LPERR12G03430, LPERR12G03650, LPERR12G03660, LPERR12G03730, LPERR12G03740, LPERR12G03780, LPERR12G03810, LPERR12G03880, LPERR12G03950, LPERR12G04040, LPERR12G04050, LPERR12G04420, LPERR12G04440, LPERR12G04740, LPERR12G04770, LPERR12G04800, LPERR12G04850, LPERR12G04960, LPERR12G05260, LPERR12G05290, LPERR12G05300, LPERR12G05310, LPERR12G05770, LPERR12G06970, LPERR12G06990,
LPERR12G07460, LPERR12G07570, LPERR12G07690, LPERR12G07920, LPERR12G08070, LPERR12G08240, LPERR12G08420, LPERR12G08480, LPERR12G08570, LPERR12G08750, LPERR12G08760, LPERR12G08920, LPERR12G08930, LPERR12G08980, LPERR12G09030, LPERR12G09040, LPERR12G09050, LPERR12G09100, LPERR12G09330, LPERR12G09340, LPERR12G09570, LPERR12G09600, LPERR12G09640, LPERR12G09860, LPERR12G09940,
LPERR12G09950, LPERR12G10360, LPERR12G10530, LPERR12G10580, LPERR12G10590, LPERR12G10650, LPERR12G10660, LPERR12G10730, LPERR12G10760, LPERR12G11000, LPERR12G11020, LPERR12G11080, LPERR12G11140, LPERR12G11250, LPERR12G11330, LPERR12G11430, LPERR12G11590, LPERR12G11600, LPERR12G11640, LPERR12G11730, LPERR12G11810, LPERR12G11840, LPERR12G11850, LPERR12G12070, LPERR12G12190,
LPERR12G12280, LPERR12G12490, LPERR12G12600, LPERR12G12670, LPERR12G12730, LPERR12G12840, LPERR12G12930, LPERR12G13020, LPERR12G13300, LPERR12G13350, LPERR12G13420, LPERR12G13470, LPERR12G13500, LPERR12G13550, LPERR12G13570, LPERR12G13680, LPERR12G13770, LPERR12G13830, LPERR12G13860, LPERR12G14000, LPERR12G14010, LPERR12G14480, LPERR12G14530, LPERR12G14680, LPERR12G14790,
LPERR12G14870, LPERR12G15020, LPERR12G15060, LPERR12G15080, LPERR12G15090, LPERR12G15250, LPERR12G15460, LPERR12G15530, LPERR12G15700, LPERR12G15890, LPERR12G16000, LPERR12G16060, LPERR12G16190, LPERR12G16230, LPERR12G16290, LPERR12G16340, LPERR12G16390, LPERR12G16620, LPERR12G16700, LPERR12G16880, LPERR12G16890, LPERR12G17130, MED6, MOCS3, PFP-ALPHA
